Klebsiella variicola SHET-01
============================

Carbohydrate-active enzymes of this genome, by CAZy family (locus or protein name [GenBank protein]).
Taxonomy ID: 244366
Lineage: cellular organisms; Bacteria; Pseudomonadati; Pseudomonadota; Gammaproteobacteria; Enterobacterales; Enterobacteriaceae; Klebsiella; Klebsiella pneumoniae complex
Glycoside Hydrolases (GH) in 71 proteins; GlycosylTransferases (GT) in 45 proteins; Polysaccharide Lyases (PL) in 1 proteins; Carbohydrate Esterases (CE) in 5 proteins; Carbohydrate-Binding Modules (CBM) in 12 proteins

GH1 (9): HCO75_05235 [WDU66985.1]; HCO75_06495 [WDU67211.1]; HCO75_05320 [WDU67001.1]; HCO75_04375 [WDU66823.1]; HCO75_11965 [WDU68182.1]; HCO75_12945 [WDU68360.1]; HCO75_03920 (BglA) [WDU66744.1]; HCO75_18430 [WDU69375.1]; HCO75_08415 (AscB) [WDU67553.1]
GH2 (3): HCO75_14070 [WDU68568.1]; HCO75_26980 (LacZ) [WDU71176.1]; HCO75_15370 [WDU68809.1]
GH3 (2): HCO75_08460 (BglX) [WDU67562.1]; HCO75_17085 (NagZ) [WDU69128.1]
GH4 (5): HCO75_00075 [WDU66025.1]; HCO75_13615 [WDU68482.1]; HCO75_16225 [WDU68966.1]; HCO75_00420 [WDU66087.1]; HCO75_24805 [WDU70519.1]
GH5+CBM35 (1): HCO75_05230 [WDU66984.1]
GH8 (2): HCO75_01110 [WDU66218.1]; HCO75_01150 (BcsZ) [WDU66226.1]
GH13 (6): HCO75_29380 [WDU71600.1]; HCO75_00875 [WDU66173.1]; HCO75_09425 (AmyA) [WDU67735.1]; HCO75_28715 [WDU71492.1]; HCO75_24080 (TreC) [WDU70391.1]; HCO75_12610 [WDU68302.1]
GH18 (1): HCO75_16400 [WDU69000.1]
GH23 (5): HCO75_25125 [WDU70575.1]; HCO75_10065 (EmtA) [WDU67847.1]; HCO75_22970 (SltY) [WDU70196.1]; HCO75_06235 (MltF) [WDU67160.1]; HCO75_03645 (MltC) [WDU66692.1]
GH23+CBM50+CBM50 (1): HCO75_21750 (MltD) [WDU69978.1]
GH31 (2): HCO75_00410 (YicI) [WDU66085.1]; HCO75_18405 [WDU69370.1]
GH32 (2): HCO75_04315 [WDU70906.1]; HCO75_20230 [WDU69694.1]
GH36 (1): HCO75_26345 [WDU70788.1]
GH37 (2): HCO75_01215 (TreF) [WDU66237.1]; HCO75_10085 [WDU67851.1]
GH42 (2): HCO75_24275 [WDU70428.1]; HCO75_20685 [WDU69778.1]
GH43 (1): HCO75_22340 [WDU70080.1]
GH43+CBM91 (2): HCO75_03070 [WDU66588.1]; HCO75_23680 [WDU70319.1]
GH53 (1): HCO75_20690 [WDU69779.1]
GH77 (1): HCO75_01640 (MalQ) [WDU66320.1]
GH78 (1): HCO75_12365 [WDU68257.1]
GH91 (1): HCO75_26325 [WDU70784.1]
GH102 (1): HCO75_04730 (MltA) [WDU66889.1]
GH103 (1): HCO75_05430 (MltB) [WDU67022.1]
GH105 (1): HCO75_09585 [WDU67759.1]
GH108 (2): HCO75_07920 [WDU67462.1]; HCO75_15770 [WDU68883.1]
GH186 (2): HCO75_17300 (MdoG) [WDU69166.1]; HCO75_12055 [WDU68199.1]
GHnc (6): HCO75_15530 [WDU68840.1]; HCO75_28510 [WDU71436.1]; HCO75_07055 [WDU70929.1]; HCO75_29100 [WDU71554.1]; HCO75_00880 [WDU66174.1]; HCO75_17130 (YceG) [WDU69136.1]
GT2 (9): HCO75_01330 (ArnC) [WDU66260.1]; HCO75_15340 [WDU68803.1]; HCO75_01090 (BcsA) [WDU66214.1]; HCO75_01140 (BcsA) [WDU66224.1]; HCO75_00630 [WDU66126.1]; HCO75_00640 [WDU66128.1]; HCO75_24750 (PgaC) [WDU70510.1]; HCO75_17295 (MdoH) [WDU69165.1]; HCO75_00705 [WDU66141.1]
GT4 (5): HCO75_00645 [WDU66129.1]; HCO75_08755 [WDU67618.1]; HCO75_08870 [WDU67640.1]; HCO75_00650 [WDU66130.1]; HCO75_08865 [WDU67639.1]
GT4+GT4 (1): HCO75_08860 [WDU67638.1]
GT5 (1): HCO75_01585 (GlgA) [WDU66310.1]
GT9 (5): HCO75_00665 [WDU66133.1]; HCO75_16675 [WDU71046.1]; HCO75_00685 (RfaF) [WDU66137.1]; HCO75_00655 (RfaQ) [WDU66131.1]; HCO75_00680 (RfaC) [WDU66136.1]
GT19 (1): HCO75_21905 (LpxB) [WDU70001.1]
GT20 (1): HCO75_09570 (OtsA) [WDU67756.1]
GT26 (2): HCO75_25880 (RffM) [WDU70706.1]; HCO75_08775 [WDU67621.1]
GT28 (1): HCO75_22440 (MurG) [WDU70100.1]
GT30 (1): HCO75_00635 (WaaA) [WDU66127.1]
GT35 (3): HCO75_01635 (MalP) [WDU66319.1]; HCO75_01590 (GlgP) [WDU66311.1]; HCO75_17650 [WDU69230.1]
GT51 (4): HCO75_01735 (MrcA) [WDU66338.1]; HCO75_06380 (PbpC) [WDU67188.1]; HCO75_02525 (MtgA) [WDU66488.1]; HCO75_22060 (MrcB) [WDU70031.1]
GT56 (1): HCO75_25890 [WDU70708.1]
GT73 (1): HCO75_00675 [WDU66135.1]
GT83 (1): HCO75_01345 (ArnT) [WDU66263.1]
GT84+GH189+GH94 (1): HCO75_28770 [WDU71501.1]
GT119 (2): HCO75_19365 (MrdB) [WDU69529.1]; HCO75_22445 (FtsW) [WDU70101.1]
GT120 (1): HCO75_25885 (WzyE) [WDU70707.1]
GT121 (1): HCO75_00670 [WDU66134.1]
GTnc (3): HCO75_08770 [WDU67620.1]; HCO75_07955 [WDU70938.1]; HCO75_08765 [WDU67619.1]
PL22 (1): HCO75_04285 [WDU66808.1]
CE4 (1): HCO75_12860 (PuuE) [WDU68345.1]
CE4+GH153 (1): HCO75_24745 (PgaB) [WDU70509.1]
CE8 (1): HCO75_18740 [WDU69435.1]
CE9 (1): HCO75_19205 (NagA) [WDU69507.1]
CE11 (1): HCO75_22410 (LpxC) [WDU70094.1]
CBM34+GH13 (1): HCO75_21140 (MalZ) [WDU69866.1]
CBM41+CBM48+GH13 (1): HCO75_22080 (PulA) [WDU70034.1]
CBM48+GH13 (2): HCO75_01575 (GlgX) [WDU66308.1]; HCO75_01570 (GlgB) [WDU66307.1]
CBM50 (3): HCO75_03995 [WDU66758.1]; HCO75_09675 (MepM) [WDU67777.1]; HCO75_05055 (NlpD) [WDU66949.1]